Amino acid metabolism > biosynthesis > aspartate family > aspartate-derived amino acids > homoserine kinase
Petunia axillaris, MapMan bin assignment (PLAZA 5.0)

Identifier: 4.1.2.2.5
Parent bin: Amino acid metabolism > biosynthesis > aspartate family > aspartate-derived amino acids

Genes assigned to this bin (2):
- Peaxi162Scf00329g00312
- Peaxi162Scf00362g00110
